Pathway: Glycerolipid metabolism - Microbulbifer hydrolyticus
KEGG pathway mhyd00561
Organism: Microbulbifer hydrolyticus (Prokaryotes > Bacteria > other Gammaproteobacteria > Microbulbifer)
Projected from a reference pathway through KEGG orthologs, so not all of it need apply to this organism.
Class: Metabolism > Lipid metabolism

[Acylglycerol degradation (module M00098, partly present)]
Step 1: Triacylglycerol => 1,2-Diacyl-sn-glycerol. Triacylglycerol + H2O <=> 1,2-Diacyl-sn-glycerol + Fatty acid (R02250, EC 3.1.1.3). Catalysed by triacylglycerol lipase: GTQ55_13340.
Step 2: 1,2-Diacyl-sn-glycerol => 1-Acylglycerol. 1,2-Diacyl-sn-glycerol + H2O <=> 1-Acylglycerol + Fatty acid (R02687, EC 3.1.1.3). Catalysed by triacylglycerol lipase: GTQ55_13340.
Step 3: 1-Acylglycerol => Glycerol. Reaction R01351. No gene is listed for this step.

[Further reactions]
Glycerol => sn-Glycerol 3-phosphate. ATP + Glycerol <=> ADP + sn-Glycerol 3-phosphate (R00847, EC 2.7.1.30). Catalysed by glycerol kinase: glpK (GTQ55_05735).
1,2-Diacyl-sn-glycerol => Phosphatidate. ATP + 1,2-Diacyl-sn-glycerol <=> ADP + Phosphatidate (R02240, EC 2.7.1.107). Catalysed by diacylglycerol kinase (ATP): GTQ55_16195.
D-Glyceraldehyde <=> D-Glycerate. D-Glyceraldehyde + NAD+ + H2O <=> D-Glycerate + NADH + H+ (R01752, EC 1.2.1.3). Catalysed by aldehyde dehydrogenase (NAD+): GTQ55_11645.
D-Glycerate => 2-Phospho-D-glycerate. D-Glycerate + ATP <=> 2-Phospho-D-glycerate + ADP (R08572, EC 2.7.1.165). Catalysed by glycerate 2-kinase: GTQ55_14230.
Acyl-[acyl-carrier protein] => Acyl phosphate. Acyl-[acyl-carrier protein] + Orthophosphate <=> Acyl phosphate + Acyl-carrier protein (R12240, EC 2.3.1.274). Catalysed by phosphate acyltransferase: plsX (GTQ55_09425).

[Compounds on the reference map, across all species]
UDP-glucose; Acyl-CoA; sn-Glycerol 3-phosphate; D-Glucose 1-phosphate; Glycerone phosphate; Glycerol; Fatty acid; Acyl-[acyl-carrier protein]; Glycerone; 3-Phospho-D-glycerate; D-Glycerate; Phosphatidate; Triacylglycerol; D-Glyceraldehyde; 2-Phospho-D-glycerate; 1,2-Diacyl-sn-glycerol; 1-Acyl-sn-glycerol 3-phosphate; 3-Hydroxypropanal; 1-Acylglycerol; Acyl phosphate; Propane-1,3-diol; 1,2-Diacyl-3-beta-D-galactosyl-sn-glycerol; 3-D-Glucosyl-1,2-diacylglycerol; 2-Acyl-3-O-(beta-D-galactosyl)-sn-glycerol; 1,2-Diacyl-3-[3-(alpha-D-N-acetylneuraminyl)-beta-D-galactosyl]-sn-glycerol; 3-beta-D-Galactosyl-sn-glycerol; Digalactosyl-diacylglycerol; Acyl1-monogalactosyl-diacylglycerol; Diglucosyldiacylglycerol; Glycerophosphoglycoglycerolipid; Lipoteichoic acid; 1,2-Diacyl-3-alpha-D-glucosyl-sn-glycerol; alpha-Kojibiosyldiacylglycerol; UDP-6-sulfoquinovose; Sulfoquinovosyldiacylglycerol; Glycerophosphoglycoglycerolipid; Lipoteichoic acid; 1,2-Diacyl-3-O-[beta-D-galactosyl-(1->6)-beta-D-galactosyl]-sn-glycerol

[Related pathways]
Glycolysis / Gluconeogenesis; Fatty acid degradation; Glycerophospholipid metabolism
